NAD(+) biosynthesis in Mesoplasma corruscae

Class: Cofactor biosynthesis. Proteins placed by automatic annotation (unreviewed entries).

Sub-pathway: nicotinate D-ribonucleotide from nicotinate
Step 1 of 1: nicotinate phosphoribosyltransferase (EC 6.3.4.21); nicotinate-nucleotide diphosphorylase (carboxylating) (EC 2.4.2.19). Genes: pncB (MCORR_v1c03820, A0A2S5RHH4)
  5-phospho-alpha-D-ribose 1-diphosphate + nicotinate + ATP + H2O = nicotinate beta-D-ribonucleotide + ADP + phosphate + diphosphate [RHEA:36163]
  nicotinate beta-D-ribonucleotide + CO2 + diphosphate = quinolinate + 5-phospho-alpha-D-ribose 1-diphosphate + 2 H(+) [RHEA:12733]

Sub-pathway: deamido-NAD(+) from nicotinate D-ribonucleotide
Step 1 of 1: nicotinate-nucleotide adenylyltransferase (EC 2.7.7.18); bis(5'-nucleosyl)-tetraphosphatase (symmetrical) (EC 3.6.1.41). Genes: nadD (MCORR_v1c05920, A0A2S5RG69)
  nicotinate beta-D-ribonucleotide + ATP + H(+) = deamido-NAD(+) + diphosphate [RHEA:22860]
  P(1),P(4)-bis(5'-adenosyl) tetraphosphate + H2O = 2 ADP + 2 H(+) [RHEA:24252]

Sub-pathway: NAD(+) from deamido-NAD(+) (ammonia route)
Step 1 of 1: NAD(+) synthase (EC 6.3.1.5). Genes: nadE (MCORR_v1c04480, A0A2S5RHR9)
  deamido-NAD(+) + NH4(+) + ATP = AMP + diphosphate + NAD(+) + H(+) [RHEA:21188]
